Prr7
Organism: Mus musculus (translated from human by orthology)
Evidence: text mining, prediction, high-throughput screens or automatic expansion of pathway diagrams; not curated as such by hand
Identifier: Q3V0I2
Protein name: Proline-rich protein 7

Text-mined or predicted regulation:
Transcription factors without a cited paper, each regulates transcription of Prr7: Bcl3 [ENCODE-proximal]; Cebpa, E2f1, E2f4, Egr1, Ets1, Foxp1, Mitf, Tfap2c [PAZAR, DoRothEA confidence D]; Ctcf, Znf263 [ENCODE-proximal, PAZAR, DoRothEA confidence D]